Folate biosynthesis in Melioribacter roseus P3M 2
Subsystem of EMBL GEMs Melioribacter roseus P3M 2, a genome-scale metabolic model of Melioribacter roseus P3M 2. It holds 3 reactions and 3 genes.
The model file names no subsystems; reactions are grouped by the subsystem or pathway that their identifiers have in BiGG, VMH, KEGG or MetaCyc, so a group may be only a fragment of its pathway.

1. Dihydroneopterin aldolase (DHNPA_1)
   Dihydroneopterin => Glycolaldehyde + 2 Amino 4 hydroxy 6 hydroxymethyl 7 8 dihydropteridine  (cytosol)
   Genes: WP_014854825.1

2. Dihydropteroate synthase (DHPS)
   4-Aminobenzoate + 2 Amino 4 hydroxy 6 hydroxymethyl 7 8 dihydropteridine => Dihydropteroate + H2O  (cytosol)
   Genes: WP_014857162.1

3. PABB, EC 2.6.1.85
   Chorismate + Ammonium => 4-amino-4-deoxychorismate + H2O  (cytosol)
   Genes: WP_014855855.1

Genes: WP_014854825.1, WP_014857162.1, WP_014855855.1